# Glycerolipid metabolism - Aminirod propionatiphilus
KEGG pathway aprp00561
Organism: Aminirod propionatiphilus (Prokaryotes > Bacteria > Synergistota > Aminirod)
Genes are placed on KEGG's reference pathway by orthology. The organism may not use every step.
Class: Metabolism > Lipid metabolism

[Reactions]
- 1-Acyl-sn-glycerol 3-phosphate => Phosphatidate. Phosphatidate + CoA <=> 1-Acyl-sn-glycerol 3-phosphate + Acyl-CoA (R02241, EC 2.3.1.51). Catalysed by 1-acyl-sn-glycerol-3-phosphate acyltransferase: KIH16_05980.
- Glycerol => sn-Glycerol 3-phosphate. ATP + Glycerol <=> ADP + sn-Glycerol 3-phosphate (R00847, EC 2.7.1.30). Catalysed by glycerol kinase: glpK (KIH16_02550).
- Acyl phosphate + sn-Glycerol 3-phosphate => 1-Acyl-sn-glycerol 3-phosphate. Acyl phosphate + sn-Glycerol 3-phosphate <=> 1-Acyl-sn-glycerol 3-phosphate + Orthophosphate (R12241, EC 2.3.1.275). Catalysed by acyl phosphate:glycerol-3-phosphate acyltransferase: plsY (KIH16_03615).
- 1,2-Diacyl-sn-glycerol => 3-D-Glucosyl-1,2-diacylglycerol. UDP-glucose + 1,2-Diacyl-sn-glycerol <=> UDP + 3-D-Glucosyl-1,2-diacylglycerol (R02689, EC 2.4.1.315). Catalysed by processive 1,2-diacylglycerol beta-glucosyltransferase: KIH16_14165.
- 3-D-Glucosyl-1,2-diacylglycerol => Diglucosyldiacylglycerol. 3-D-Glucosyl-1,2-diacylglycerol + UDP-glucose <=> Diglucosyldiacylglycerol + UDP (R04377, EC 2.4.1.315). Catalysed by processive 1,2-diacylglycerol beta-glucosyltransferase: KIH16_14165.
- Glycerol <=> Glycerone. Glycerol + NAD+ <=> Glycerone + NADH + H+ (R01034, EC 1.1.1.6). Catalysed by glycerol dehydrogenase: KIH16_10960.
- Glycerone => Glycerone phosphate. Phosphoenolpyruvate + Glycerone <=> Pyruvate + Glycerone phosphate (R01012, EC 2.7.1.121). Catalysed by phosphoenolpyruvate---glycerone phosphotransferase subunit DhaK: dhaK (KIH16_02535); phosphoenolpyruvate---glycerone phosphotransferase subunit DhaL: dhaL (KIH16_02540); phosphoenolpyruvate---glycerone phosphotransferase subunit DhaM: KIH16_02545.
- D-Glycerate => 2-Phospho-D-glycerate. D-Glycerate + ATP <=> 2-Phospho-D-glycerate + ADP (R08572, EC 2.7.1.165). Catalysed by glycerate 2-kinase: KIH16_12890.
- Acyl-[acyl-carrier protein] => Acyl phosphate. Acyl-[acyl-carrier protein] + Orthophosphate <=> Acyl phosphate + Acyl-carrier protein (R12240, EC 2.3.1.274). Catalysed by phosphate acyltransferase: plsX (KIH16_06090).
